# RNA polymerase - Lactobacillus gallinarum
KEGG pathway lgl03020
Organism: Lactobacillus gallinarum (Prokaryotes > Bacteria > Bacilli > Lactobacillus)
Projected from a reference pathway through KEGG orthologs, so not all of it need apply to this organism.
Class: Genetic Information Processing > Transcription

Genes
  AO203_01490: DNA-directed RNA polymerase subunit beta [K03043; EC 2.7.7.6]
  AO203_01485: DNA-directed RNA polymerase subunit beta' [K03046; EC 2.7.7.6]
  AO203_01315: DNA-directed RNA polymerase subunit alpha [K03040; EC 2.7.7.6]
  AO203_10275: DNA-directed RNA polymerase subunit omega [K03060; EC 2.7.7.6]
  AO203_01765: DNA-directed RNA polymerase subunit delta [K03048]
